Alanine, aspartate and glutamate metabolism - Malurus melanocephalus (red-backed fairy wren)
KEGG pathway mmea00250
Organism: Malurus melanocephalus (red-backed fairy wren) (Eukaryotes > Animals > Birds > Passeriformes)
Genes are placed on KEGG's reference pathway by orthology. The organism may not use every step.
Class: Metabolism > Amino acid metabolism

## GABA (gamma-Aminobutyrate) shunt (module M00027, complete in this genome)
1) L-Glutamate => 4-Aminobutanoate. L-Glutamate <=> 4-Aminobutanoate + CO2 (R00261, EC 4.1.1.15). Catalysed by glutamate decarboxylase: GAD1 (130581183), GAD2 (130584224).
2) 4-Aminobutanoate <=> Succinate semialdehyde. 4-Aminobutanoate + 2-Oxoglutarate <=> Succinate semialdehyde + L-Glutamate (R01648, EC 2.6.1.19). Catalysed by 4-aminobutyrate aminotransferase / (S)-3-amino-2-methylpropionate transaminase: ABAT (130582164).
3) Succinate semialdehyde => Succinate. Succinate semialdehyde + NAD+ + H2O <=> Succinate + NADH + H+ (R00713, EC 1.2.1.24). Catalysed by succinate-semialdehyde dehydrogenase: ALDH5A1 (130579706).

## Further reactions
* L-Glutamate <=> Ammonia + 2-Oxoglutarate. L-Glutamate + NAD+ + H2O <=> 2-Oxoglutarate + Ammonia + NADH + H+ (R00243, EC 1.4.1.3). Catalysed by glutamate dehydrogenase (NAD(P)+): GLUD1 (130576629).
* L-Glutamate <=> Ammonia + 2-Oxoglutarate. L-Glutamate + NADP+ + H2O <=> 2-Oxoglutarate + Ammonia + NADPH + H+ (R00248, EC 1.4.1.3). Catalysed by glutamate dehydrogenase (NAD(P)+): GLUD1.
* L-Glutamate => L-Glutamine. ATP + L-Glutamate + Ammonia <=> ADP + Orthophosphate + L-Glutamine (R00253, EC 6.3.1.2). Catalysed by glutamine synthetase: 130580691, GLUL (130583581).
* L-Glutamine => Ammonia + L-Glutamate. L-Glutamine + H2O <=> L-Glutamate + Ammonia (R00256, EC 3.5.1.2). Catalysed by glutaminase: GLS (130578188).
* Ammonia => Carbamoyl phosphate. 2 ATP + Ammonia + CO2 + H2O <=> 2 ADP + Orthophosphate + Carbamoyl phosphate (R00149, EC 6.3.4.16). Catalysed by carbamoyl-phosphate synthase (ammonia): CPS1 (130588855).
* 2-Oxoglutaramate => 2-Oxoglutarate. 2-Oxoglutaramate + H2O <=> 2-Oxoglutarate + Ammonia (R00269, EC 3.5.1.3). Catalysed by omega-amidase: NIT2 (130572454).
* L-Glutamine => D-Glucosamine 6-phosphate. L-Glutamine + D-Fructose 6-phosphate <=> L-Glutamate + D-Glucosamine 6-phosphate (R00768, EC 2.6.1.16). Catalysed by glutamine---fructose-6-phosphate transaminase (isomerizing): 130585372, GFPT2 (130577966), 130584459.
* L-Glutamine => 5-Phosphoribosylamine. 5-Phosphoribosylamine + Diphosphate + L-Glutamate <=> L-Glutamine + 5-Phospho-alpha-D-ribose 1-diphosphate + H2O (R01072, EC 2.4.2.14). Catalysed by amidophosphoribosyltransferase: PPAT (130579387).
* (S)-1-Pyrroline-5-carboxylate <=> L-Glutamate. (S)-1-Pyrroline-5-carboxylate + NAD+ + 2 H2O <=> L-Glutamate + NADH + H+ (R00707, EC 1.2.1.88). Catalysed by 1-pyrroline-5-carboxylate dehydrogenase: ALDH4A1 (130586082).
* (S)-1-Pyrroline-5-carboxylate <=> L-Glutamate. (S)-1-Pyrroline-5-carboxylate + NADP+ + 2 H2O <=> L-Glutamate + NADPH + H+ (R00708, EC 1.2.1.88). Catalysed by 1-pyrroline-5-carboxylate dehydrogenase: ALDH4A1.
* Citrate => beta-Citryl-L-glutamate. ATP + Citrate + L-Glutamate <=> ADP + Orthophosphate + beta-Citryl-L-glutamate (R10677, EC 6.3.1.17). Catalysed by beta-citrylglutamate/N-acetylaspartylglutamate synthase: RIMKLB (130579182).
* L-Alanine <=> Pyruvate. L-Alanine + 2-Oxoglutarate <=> Pyruvate + L-Glutamate (R00258, EC 2.6.1.2). Catalysed by alanine transaminase: GPT2 (130579106).
* L-Alanine => Pyruvate. L-Alanine + Glyoxylate <=> Pyruvate + Glycine (R00369, EC 2.6.1.44). Catalysed by alanine-glyoxylate transaminase / (R)-3-amino-2-methylpropionate-pyruvate transaminase: AGXT2 (130572764); alanine-glyoxylate transaminase / serine-glyoxylate transaminase / serine-pyruvate transaminase: AGXT (130586842).
* 2-Oxosuccinamate => Oxaloacetate. 2-Oxosuccinamate + H2O <=> Oxaloacetate + Ammonia (R00348, EC 3.5.1.3). Catalysed by omega-amidase: NIT2.
* L-Aspartate <=> Oxaloacetate. L-Aspartate + 2-Oxoglutarate <=> Oxaloacetate + L-Glutamate (R00355, EC 2.6.1.1). Catalysed by aspartate aminotransferase, cytoplasmic: GOT1 (130582181); aspartate aminotransferase, mitochondrial: GOT2 (130579583).
* L-Aspartate => Oxaloacetate. L-Aspartate + H2O + Oxygen <=> Oxaloacetate + Ammonia + Hydrogen peroxide (R00357, EC 1.4.3.2). Catalysed by L-amino-acid oxidase: IL4I1 (130586394).
* D-Aspartate => Oxaloacetate. D-Aspartate + H2O + Oxygen <=> Oxaloacetate + Ammonia + Hydrogen peroxide (R00359, EC 1.4.3.1). Catalysed by D-aspartate oxidase: DDO (130589048).
* L-Asparagine => L-Aspartate. L-Asparagine + H2O <=> L-Aspartate + Ammonia (R00485, EC 3.5.1.1). Catalysed by L-asparaginase / beta-aspartyl-peptidase: ASRGL1 (130575253).
* L-Aspartate => N-Acetyl-L-aspartate. Acetyl-CoA + L-Aspartate <=> CoA + N-Acetyl-L-aspartate (R00487, EC 2.3.1.17). Catalysed by aspartate N-acetyltransferase: ASPNAT (130578155).
* N-Acetyl-L-aspartate => L-Aspartate. N-Acetyl-L-aspartate + H2O <=> Acetate + L-Aspartate (R00488, EC 3.5.1.15). Catalysed by aspartoacylase: ASPA (130576939).
* L-Aspartate <=> L-Asparagine. ATP + L-Aspartate + L-Glutamine + H2O <=> AMP + Diphosphate + L-Asparagine + L-Glutamate (R00578, EC 6.3.5.4). Catalysed by asparagine synthase (glutamine-hydrolysing): ASNS (130576206).
* L-Aspartate => N6-(1,2-Dicarboxyethyl)-AMP. GTP + IMP + L-Aspartate <=> GDP + Orthophosphate + N6-(1,2-Dicarboxyethyl)-AMP (R01135, EC 6.3.4.4). Catalysed by adenylosuccinate synthase: ADSS2 (130588809), ADSS1 (130573331).
* N6-(1,2-Dicarboxyethyl)-AMP => Fumarate. N6-(1,2-Dicarboxyethyl)-AMP <=> Fumarate + AMP (R01083, EC 4.3.2.2). Catalysed by adenylosuccinate lyase: ADSL (130587871).
* L-Aspartate => N-(L-Arginino)succinate. ATP + L-Citrulline + L-Aspartate <=> AMP + Diphosphate + N-(L-Arginino)succinate (R01954, EC 6.3.4.5). Catalysed by argininosuccinate synthase: ASS1 (130581780).
* N-(L-Arginino)succinate => Fumarate. N-(L-Arginino)succinate <=> Fumarate + L-Arginine (R01086, EC 4.3.2.1). Catalysed by argininosuccinate lyase: ASL (130585156), 130585158.
* N-Acetyl-L-aspartate => N-Acetylaspartylglutamate. ATP + N-Acetyl-L-aspartate + L-Glutamate <=> ADP + Orthophosphate + N-Acetylaspartylglutamate (R10678, EC 6.3.2.41). Catalysed by beta-citrylglutamate/N-acetylaspartylglutamate synthase: RIMKLB.
* N-Acetylaspartylglutamate => N-Acetyl-L-aspartate. N-Acetylaspartylglutamate + H2O <=> N-Acetyl-L-aspartate + L-Glutamate (R10687, EC 3.4.17.21). Catalysed by glutamate carboxypeptidase II (folate hydrolase 1): 130577948.
* N-Acetylaspartylglutamylglutamate => N-Acetylaspartylglutamate. N-Acetylaspartylglutamylglutamate + H2O <=> N-Acetylaspartylglutamate + L-Glutamate (R10688, EC 3.4.17.21). Catalysed by glutamate carboxypeptidase II (folate hydrolase 1): 130577948.

## Compounds on the reference map, across all species
Ammonia; Pyruvate; L-Glutamate; 2-Oxoglutarate; Oxaloacetate; L-Alanine; Succinate; L-Aspartate; L-Glutamine; Fumarate; L-Asparagine; Citrate; Carbamoyl phosphate; Succinate semialdehyde; 4-Aminobutanoate; D-Glucosamine 6-phosphate; D-Aspartate; N-Carbamoyl-L-aspartate; 2-Oxoglutaramate; N-Acetyl-L-aspartate; 2-Oxosuccinamate; 5-Phosphoribosylamine; N-(L-Arginino)succinate; N6-(1,2-Dicarboxyethyl)-AMP; (S)-1-Pyrroline-5-carboxylate; N-Acetylaspartylglutamate; beta-Citryl-L-glutamate; N-Acetylaspartylglutamylglutamate

## Modules complete in this genome
* GABA (gamma-Aminobutyrate) shunt (M00027)

## Related pathways
* Glycolysis / Gluconeogenesis; Citrate cycle (TCA cycle); Arginine biosynthesis; Purine metabolism; Pyrimidine metabolism; Glycine, serine and threonine metabolism; Arginine and proline metabolism; Histidine metabolism; beta-Alanine metabolism; D-Amino acid metabolism; Glutathione metabolism; Amino sugar and nucleotide sugar metabolism; Pyruvate metabolism; Glyoxylate and dicarboxylate metabolism; Butanoate metabolism; Nicotinate and nicotinamide metabolism; Pantothenate and CoA biosynthesis; Porphyrin metabolism; Nitrogen metabolism
